Organism: Hyphococcus luteus. Proteins placed by automatic annotation (unreviewed entries).

Member: D-alanine--D-alanine ligase (EC 6.3.2.4). Genes: ddl (CW354_03805, A0A2S7K991)
  2 D-alanine + ATP = D-alanyl-D-alanine + ADP + phosphate + H(+) [RHEA:11224]
Member: UDP-N-acetylmuramate dehydrogenase (EC 1.3.1.98). Genes: murB (CW354_03810, A0A2S7K9A6)
  UDP-N-acetyl-alpha-D-muramate + NADP(+) = UDP-N-acetyl-3-O-(1-carboxyvinyl)-alpha-D-glucosamine + NADPH + H(+) [RHEA:12248]
Member: UDP-N-acetylmuramoyl-L-alanine--D-glutamate ligase (EC 6.3.2.9). Genes: murD (CW354_03830, A0A2S7K9C6)
  UDP-N-acetyl-alpha-D-muramoyl-L-alanine + D-glutamate + ATP = UDP-N-acetyl-alpha-D-muramoyl-L-alanyl-D-glutamate + ADP + phosphate + H(+) [RHEA:16429]
Member: UDP-N-acetylglucosamine 1-carboxyvinyltransferase (EC 2.5.1.7). Genes: murA (CW354_14900, A0A2S7K2P9)
  phosphoenolpyruvate + UDP-N-acetyl-alpha-D-glucosamine = UDP-N-acetyl-3-O-(1-carboxyvinyl)-alpha-D-glucosamine + phosphate [RHEA:18681]
Member: UDP-N-acetylmuramate--L-alanine ligase (EC 6.3.2.8). Genes: murC (CW354_03815, A0A2S7K9W3)
  UDP-N-acetyl-alpha-D-muramate + L-alanine + ATP = UDP-N-acetyl-alpha-D-muramoyl-L-alanine + ADP + phosphate + H(+) [RHEA:23372]
Member: UDP-N-acetylmuramoyl-L-alanyl-D-glutamate--2,6-diaminopimelate ligase (EC 6.3.2.13). Genes: murE (CW354_03845, A0A2S7K9B2)
  UDP-N-acetyl-alpha-D-muramoyl-L-alanyl-D-glutamate + meso-2,6-diaminopimelate + ATP = UDP-N-acetyl-alpha-D-muramoyl-L-alanyl-gamma-D-glutamyl-meso-2,6-diaminopimelate + ADP + phosphate + H(+) [RHEA:23676]
Member: peptidoglycan glycosyltransferase (EC 2.4.99.28). Genes: CW354_19805 (A0A2S7JZV5), CW354_21590 (A0A2S7K004), mrdB (CW354_13000, A0A2S7K4B9), CW354_10000 (A0A2S7K7Y4), mtgA (CW354_04170, A0A2S7K9M3), pbpC (CW354_02830, A0A2S7K9V3)
  [GlcNAc-(1->4)-Mur2Ac(oyl-L-Ala-gamma-D-Glu-L-Lys-D-Ala-D-Ala)](n)-di-trans,octa-cis-undecaprenyl diphosphate + beta-D-GlcNAc-(1->4)-Mur2Ac(oyl-L-Ala-gamma-D-Glu-L-Lys-D-Ala-D-Ala)-di-trans,octa-cis-undecaprenyl diphosphate = [GlcNAc-(1->4)-Mur2Ac(oyl-L-Ala-gamma-D-Glu-L-Lys-D-Ala-D-Ala)](n+1)-di-trans,octa-cis-undecaprenyl diphosphate + di-trans,octa-cis-undecaprenyl diphosphate + H(+) [RHEA:23708]
Member: UDP-N-acetylmuramoyl-tripeptide--D-alanyl-D-alanine ligase (EC 6.3.2.10). Genes: murF (CW354_03840, A0A2S7K9S9)
  D-alanyl-D-alanine + UDP-N-acetyl-alpha-D-muramoyl-L-alanyl-gamma-D-glutamyl-meso-2,6-diaminopimelate + ATP = UDP-N-acetyl-alpha-D-muramoyl-L-alanyl-gamma-D-glutamyl-meso-2,6-diaminopimeloyl-D-alanyl-D-alanine + ADP + phosphate + H(+) [RHEA:28374]
Member: phospho-N-acetylmuramoyl-pentapeptide-transferase (EC 2.7.8.13). Genes: mraY (CW354_03835, A0A2S7K9G1)
  UDP-N-acetyl-alpha-D-muramoyl-L-alanyl-gamma-D-glutamyl-meso-2,6-diaminopimeloyl-D-alanyl-D-alanine + di-trans,octa-cis-undecaprenyl phosphate = di-trans,octa-cis-undecaprenyl diphospho-N-acetyl-alpha-D-muramoyl-L-alanyl-D-glutamyl-meso-2,6-diaminopimeloyl-D-alanyl-D-alanine + UMP [RHEA:28386]
Member: undecaprenyldiphospho-muramoylpentapeptide beta-N-acetylglucosaminyltransferase (EC 2.4.1.227). Genes: murG (CW354_03820, A0A2S7K9A2)
  di-trans,octa-cis-undecaprenyl diphospho-N-acetyl-alpha-D-muramoyl-L-alanyl-D-glutamyl-meso-2,6-diaminopimeloyl-D-alanyl-D-alanine + UDP-N-acetyl-alpha-D-glucosamine = di-trans,octa-cis-undecaprenyl diphospho-[N-acetyl-alpha-D-glucosaminyl-(1->4)]-N-acetyl-alpha-D-muramoyl-L-alanyl-D-glutamyl-meso-2,6-diaminopimeloyl-D-alanyl-D-alanine + UDP + H(+) [RHEA:31227]
Other members. Genes: CW354_20665 (A0A2S7JYN5), CW354_09570 (A0A2S7K7N5), mviN (CW354_10025, A0A2S7K811)

Pathway: peptidoglycan biosynthesis (cell wall biogenesis) in Hyphococcus luteus.
